A KEGG organism pathway
Organism: Nocardioides dokdonensis (Prokaryotes > Bacteria > Actinomycetota > Nocardioides)
Genes are placed on KEGG's reference pathway by orthology. The organism may not use every step.

Reaction sequence 1 (genes listed for only part of it)
Step 1: Palmitoyl-CoA => trans-Hexadec-2-enoyl-CoA. Palmitoyl-CoA + FAD <=> trans-Hexadec-2-enoyl-CoA + FADH2 (R01279, EC 1.3.3.6, 1.3.8.7, 1.3.8.8). Catalysed by acyl-CoA oxidase: I601_1658; acyl-CoA dehydrogenase: bbsG_3 (I601_2575), mmgC_10 (I601_1096), bbsG_2 (I601_1161), bbsG_1 (I601_0429), acrC_1 (I601_3358), acdA_7 (I601_1814); long-chain-acyl-CoA dehydrogenase: mmgC_2 (I601_0312).
Step 2: trans-Hexadec-2-enoyl-CoA <=> (S)-3-Hydroxyhexadecanoyl-CoA. (S)-3-Hydroxyhexadecanoyl-CoA <=> trans-Hexadec-2-enoyl-CoA + H2O (R04738, EC 4.2.1.17). Catalysed by enoyl-CoA hydratase: echA8_3 (I601_3873); 3-hydroxyacyl-CoA dehydrogenase / enoyl-CoA hydratase / 3-hydroxybutyryl-CoA epimerase: fadJ (I601_1115).
Step 3: (S)-3-Hydroxyhexadecanoyl-CoA <=> 3-Oxopalmitoyl-CoA. (S)-3-Hydroxyhexadecanoyl-CoA + NAD+ <=> 3-Oxopalmitoyl-CoA + NADH + H+ (R04737, EC 1.1.1.35). Catalysed by 3-hydroxyacyl-CoA dehydrogenase / enoyl-CoA hydratase / 3-hydroxybutyryl-CoA epimerase: fadJ.
Step 4: 3-Oxopalmitoyl-CoA <=> Tetradecanoyl-CoA + Acetyl-CoA. Tetradecanoyl-CoA + Acetyl-CoA <=> CoA + 3-Oxopalmitoyl-CoA (R03991, EC 2.3.1.16). Catalysed by acetyl-CoA acyltransferase: fadA_5 (I601_3463), pcaF_1 (I601_0615), paaJ (I601_3540).
Step 5: Tetradecanoyl-CoA => trans-Tetradec-2-enoyl-CoA. Tetradecanoyl-CoA + FAD <=> trans-Tetradec-2-enoyl-CoA + FADH2 (R03990, EC 1.3.3.6, 1.3.8.7, 1.3.8.8). Catalysed by acyl-CoA oxidase: I601_1658; acyl-CoA dehydrogenase: bbsG_3, mmgC_10, bbsG_2, bbsG_1, acrC_1, acdA_7; long-chain-acyl-CoA dehydrogenase: mmgC_2.
Step 6: trans-Tetradec-2-enoyl-CoA <=> (S)-3-Hydroxytetradecanoyl-CoA. (S)-3-Hydroxytetradecanoyl-CoA <=> trans-Tetradec-2-enoyl-CoA + H2O (R04740, EC 4.2.1.17). Catalysed by enoyl-CoA hydratase: echA8_3; 3-hydroxyacyl-CoA dehydrogenase / enoyl-CoA hydratase / 3-hydroxybutyryl-CoA epimerase: fadJ.
Step 7: (S)-3-Hydroxytetradecanoyl-CoA <=> 3-Oxotetradecanoyl-CoA. (S)-3-Hydroxytetradecanoyl-CoA + NAD+ <=> 3-Oxotetradecanoyl-CoA + NADH (R04739, EC 1.1.1.35). Catalysed by 3-hydroxyacyl-CoA dehydrogenase / enoyl-CoA hydratase / 3-hydroxybutyryl-CoA epimerase: fadJ.
Step 8: 3-Oxotetradecanoyl-CoA <=> Lauroyl-CoA + Acetyl-CoA. Lauroyl-CoA + Acetyl-CoA <=> CoA + 3-Oxotetradecanoyl-CoA (R03858, EC 2.3.1.16). Catalysed by acetyl-CoA acyltransferase: fadA_5, pcaF_1, paaJ.
Step 9: Lauroyl-CoA => 2-trans-Dodecenoyl-CoA. Lauroyl-CoA + FAD <=> 2-trans-Dodecenoyl-CoA + FADH2 (R03857, EC 1.3.3.6, 1.3.8.7, 1.3.8.8). Catalysed by acyl-CoA oxidase: I601_1658; acyl-CoA dehydrogenase: bbsG_3, mmgC_10, bbsG_2, bbsG_1, acrC_1, acdA_7; long-chain-acyl-CoA dehydrogenase: mmgC_2.
Step 10: 2-trans-Dodecenoyl-CoA <=> (S)-3-Hydroxydodecanoyl-CoA. (S)-3-Hydroxydodecanoyl-CoA <=> 2-trans-Dodecenoyl-CoA + H2O (R04170, EC 4.2.1.17). Catalysed by enoyl-CoA hydratase: echA8_3; 3-hydroxyacyl-CoA dehydrogenase / enoyl-CoA hydratase / 3-hydroxybutyryl-CoA epimerase: fadJ.
Step 11: (S)-3-Hydroxydodecanoyl-CoA <=> 3-Oxododecanoyl-CoA. (S)-3-Hydroxydodecanoyl-CoA + NAD+ <=> 3-Oxododecanoyl-CoA + NADH + H+ (R04741, EC 1.1.1.35). Catalysed by 3-hydroxyacyl-CoA dehydrogenase / enoyl-CoA hydratase / 3-hydroxybutyryl-CoA epimerase: fadJ.
Step 12: 3-Oxododecanoyl-CoA <=> Decanoyl-CoA + Acetyl-CoA. Decanoyl-CoA + Acetyl-CoA <=> CoA + 3-Oxododecanoyl-CoA (R04742, EC 2.3.1.16). Catalysed by acetyl-CoA acyltransferase: fadA_5, pcaF_1, paaJ.
Step 13: Decanoyl-CoA => trans-Dec-2-enoyl-CoA. Decanoyl-CoA + FAD <=> trans-Dec-2-enoyl-CoA + FADH2 (R04754, EC 1.3.3.6, 1.3.8.7, 1.3.8.8). Catalysed by acyl-CoA oxidase: I601_1658; acyl-CoA dehydrogenase: bbsG_3, mmgC_10, bbsG_2, bbsG_1, acrC_1, acdA_7; long-chain-acyl-CoA dehydrogenase: mmgC_2.
Step 14: trans-Dec-2-enoyl-CoA <=> (S)-Hydroxydecanoyl-CoA. (S)-Hydroxydecanoyl-CoA <=> trans-Dec-2-enoyl-CoA + H2O (R04744, EC 4.2.1.17). Catalysed by enoyl-CoA hydratase: echA8_3; 3-hydroxyacyl-CoA dehydrogenase / enoyl-CoA hydratase / 3-hydroxybutyryl-CoA epimerase: fadJ.
Step 15: (S)-Hydroxydecanoyl-CoA <=> 3-Oxodecanoyl-CoA. Reaction R04743. No gene is listed for this step.
Step 16: 3-Oxodecanoyl-CoA <=> Octanoyl-CoA + Acetyl-CoA. Octanoyl-CoA + Acetyl-CoA <=> CoA + 3-Oxodecanoyl-CoA (R03778, EC 2.3.1.16). Catalysed by acetyl-CoA acyltransferase: fadA_5, pcaF_1, paaJ.
Step 17: Octanoyl-CoA => trans-Oct-2-enoyl-CoA. Octanoyl-CoA + FAD <=> trans-Oct-2-enoyl-CoA + FADH2 (R03777, EC 1.3.3.6, 1.3.8.7, 1.3.8.8). Catalysed by acyl-CoA oxidase: I601_1658; acyl-CoA dehydrogenase: bbsG_3, mmgC_10, bbsG_2, bbsG_1, acrC_1, acdA_7; long-chain-acyl-CoA dehydrogenase: mmgC_2.
Step 18: trans-Oct-2-enoyl-CoA <=> (S)-3-Hydroxyoctanoyl-CoA. (S)-3-Hydroxyoctanoyl-CoA <=> trans-Oct-2-enoyl-CoA + H2O (R04746, EC 4.2.1.17). Catalysed by enoyl-CoA hydratase: echA8_3; 3-hydroxyacyl-CoA dehydrogenase / enoyl-CoA hydratase / 3-hydroxybutyryl-CoA epimerase: fadJ.
Step 19: (S)-3-Hydroxyoctanoyl-CoA <=> 3-Oxooctanoyl-CoA. (S)-3-Hydroxyoctanoyl-CoA + NAD+ <=> 3-Oxooctanoyl-CoA + NADH + H+ (R04745, EC 1.1.1.35). Catalysed by 3-hydroxyacyl-CoA dehydrogenase / enoyl-CoA hydratase / 3-hydroxybutyryl-CoA epimerase: fadJ.
Step 20: 3-Oxooctanoyl-CoA <=> Hexanoyl-CoA + Acetyl-CoA. Hexanoyl-CoA + Acetyl-CoA <=> CoA + 3-Oxooctanoyl-CoA (R04747, EC 2.3.1.16). Catalysed by acetyl-CoA acyltransferase: fadA_5, pcaF_1, paaJ.
Step 21: Hexanoyl-CoA => trans-Hex-2-enoyl-CoA. Hexanoyl-CoA + FAD <=> trans-Hex-2-enoyl-CoA + FADH2 (R04751, EC 1.3.3.6, 1.3.8.7, 1.3.8.8). Catalysed by acyl-CoA oxidase: I601_1658; acyl-CoA dehydrogenase: bbsG_3, mmgC_10, bbsG_2, bbsG_1, acrC_1, acdA_7; long-chain-acyl-CoA dehydrogenase: mmgC_2.
Step 22: trans-Hex-2-enoyl-CoA <=> (S)-Hydroxyhexanoyl-CoA. (S)-Hydroxyhexanoyl-CoA <=> trans-Hex-2-enoyl-CoA + H2O (R04749, EC 4.2.1.17). Catalysed by enoyl-CoA hydratase: echA8_3; 3-hydroxyacyl-CoA dehydrogenase / enoyl-CoA hydratase / 3-hydroxybutyryl-CoA epimerase: fadJ.
Step 23: (S)-Hydroxyhexanoyl-CoA <=> 3-Oxohexanoyl-CoA. (S)-Hydroxyhexanoyl-CoA + NAD+ <=> 3-Oxohexanoyl-CoA + NADH + H+ (R04748, EC 1.1.1.35). Catalysed by 3-hydroxyacyl-CoA dehydrogenase / enoyl-CoA hydratase / 3-hydroxybutyryl-CoA epimerase: fadJ.
Step 24: 3-Oxohexanoyl-CoA <=> Butanoyl-CoA + Acetyl-CoA. Acetyl-CoA + Butanoyl-CoA <=> CoA + 3-Oxohexanoyl-CoA (R01177, EC 2.3.1.16, 2.3.1.9). Catalysed by acetyl-CoA C-acetyltransferase: I601_3459, fadA_5, fadI (I601_3532), fadA_3 (I601_1116), bktB_2 (I601_1183), I601_3890, fadA_1 (I601_0593), fadA_2 (I601_0597), pcaF_1, fadA_4 (I601_2361), I601_0654; acetyl-CoA acyltransferase: fadA_5, pcaF_1, paaJ.
Step 25: Butanoyl-CoA => Crotonoyl-CoA. Butanoyl-CoA + FAD <=> FADH2 + Crotonoyl-CoA (R01175, EC 1.3.3.6, 1.3.8.7). Catalysed by acyl-CoA oxidase: I601_1658; acyl-CoA dehydrogenase: bbsG_3, mmgC_10, bbsG_2, bbsG_1, acrC_1, acdA_7.
Step 26: Crotonoyl-CoA <=> (S)-3-Hydroxybutanoyl-CoA. (S)-3-Hydroxybutanoyl-CoA <=> Crotonoyl-CoA + H2O (R03026, EC 4.2.1.17). Catalysed by enoyl-CoA hydratase: echA8_3; 3-hydroxyacyl-CoA dehydrogenase / enoyl-CoA hydratase / 3-hydroxybutyryl-CoA epimerase: fadJ.
Step 27: (S)-3-Hydroxybutanoyl-CoA <=> Acetoacetyl-CoA. (S)-3-Hydroxybutanoyl-CoA + NAD+ <=> Acetoacetyl-CoA + NADH + H+ (R01975, EC 1.1.1.35). Catalysed by 3-hydroxyacyl-CoA dehydrogenase / enoyl-CoA hydratase / 3-hydroxybutyryl-CoA epimerase: fadJ.
Step 28: Acetoacetyl-CoA <=> Acetyl-CoA. 2 Acetyl-CoA <=> CoA + Acetoacetyl-CoA (R00238, EC 2.3.1.16, 2.3.1.9). Catalysed by acetyl-CoA C-acetyltransferase: I601_3459, fadA_5, fadI, fadA_3, bktB_2, I601_3890, fadA_1, fadA_2, pcaF_1, fadA_4, I601_0654; acetyl-CoA acyltransferase: fadA_5, pcaF_1, paaJ.

Further reactions
  Hexadecanoic acid <=> Palmitoyl-CoA. ATP + Hexadecanoic acid + CoA <=> AMP + Palmitoyl-CoA + Diphosphate (R01280, EC 6.2.1.3). Catalysed by long-chain-fatty-acid---CoA ligase: lcfB_3 (I601_0903), I601_2677, I601_3810, lcfB_2 (I601_0815), yhfT (I601_3650).
  (S)-3-Hydroxybutanoyl-CoA <=> (R)-3-Hydroxybutanoyl-CoA (R03276, EC 5.1.2.3). Catalysed by 3-hydroxyacyl-CoA dehydrogenase / enoyl-CoA hydratase / 3-hydroxybutyryl-CoA epimerase: fadJ.
  Glutaryl-CoA => Crotonoyl-CoA. Glutaryl-CoA + FAD <=> FADH2 + Crotonoyl-CoA + CO2 (R02487, EC 1.3.8.6). Catalysed by glutaryl-CoA dehydrogenase: mmgC_12 (I601_2075).
  Primary alcohol <=> Aldehyde. Primary alcohol + NAD+ <=> Aldehyde + NADH + H+ (R00623, EC 1.1.1.1). Catalysed by S-(hydroxymethyl)glutathione dehydrogenase / alcohol dehydrogenase: I601_0646, frmA (I601_0649); alcohol dehydrogenase, propanol-preferring: adh (I601_3225).
  Aldehyde <=> Fatty acid. Aldehyde + NAD+ + H2O <=> Fatty acid + NADH + H+ (R00631, EC 1.2.1.3). Catalysed by aldehyde dehydrogenase (NAD+): ald_1 (I601_0647), geoB (I601_0325), aldA (I601_0232), I601_0648.
  Fatty acid => omega-Hydroxy fatty acid. Fatty acid + Oxygen + 2 Reduced rubredoxin + 2 H+ <=> omega-Hydroxy fatty acid + 2 Oxidized rubredoxin + H2O (R01347, EC 1.14.15.3). Catalysed by alkane 1-monooxygenase: alkB (I601_1337).
  Oxidized rubredoxin => Reduced rubredoxin. 2 Reduced rubredoxin + NAD+ + H+ <=> 2 Oxidized rubredoxin + NADH (R02000, EC 1.18.1.3). Catalysed by 3-phenylpropionate/trans-cinnamate dioxygenase ferredoxin reductase component: thcD (I601_1173), camA_2 (I601_3166), camA_1 (I601_1935).
  Reduced rubredoxin + Alkane => Primary alcohol + Oxidized rubredoxin. Alkane + 2 Reduced rubredoxin + Oxygen + 2 H+ <=> 2 Oxidized rubredoxin + Primary alcohol + H2O (R02281, EC 1.14.15.3). Catalysed by alkane 1-monooxygenase: alkB.

This pathway is Fatty acid degradation - Nocardioides dokdonensis.
KEGG pathway ndk00071
Class: Metabolism > Lipid metabolism

Modules complete in this genome
  beta-Oxidation, acyl-CoA synthesis (M00086)
  beta-Oxidation (M00087)
